2-carboxy-1,4-naphthoquinol biosynthesis

Organism: Humulus lupulus
Source: HopCyc enzyme list, placed on PMN pathways by enzyme name (computationally predicted pathway/genome database)

Identifier: PWY-5837
Pathway class: 1,4-Dihydroxy-2-Naphthoate Biosynthesis
Part of: superpathway of phylloquinol biosynthesis
Linked pathways: 1,4-dihydroxy-2-naphthoate -> demethylmenaquinol-8 biosynthesis I
Evidence in the reference record: experimental

Summary (from the reference record of this pathway):
2-carboxy-1,4-naphthoquinol is a branch point metabolite leading to the biosynthesis of menaquinone (vitamin K2, in bacteria), phylloquinone (vitamin K1 in plants), and many plant pigments, including some two-ring naphthoquinones (such as lawsone and juglone) and the three-ring anthraquinones (such as alizarin and munjistin). These pigments are mostly found in Rubiaceae, where at least some of them are phytoalexins involved in plant defense. Many of these pigments were used as dyes since the early human history. The benzenoid ring (or A ring) of 1,4-dihydroxy-2-naphthoate is derived from chorismate, derived via the shikimate pathway. The quinone ring (or B ring) is formed by addition of 2-oxoglutarate.

Steps:
1. chorismate => isochorismate (EC 5.4.4.2; ISOCHORSYN-RXN)
   enzyme: isochorismate synthase, encoded by 001434F.G14, 001074F.G14
2. H+ + isochorismate + 2-oxoglutarate => (1R,2S,5S,6S)-2-succinyl-5-enolpyruvyl-6-hydroxycyclohex-3-ene-1-carboxylate + CO2 (EC 2.2.1.9; 2.5.1.64-RXN)
   enzyme: 2-succinyl-5-enolpyruvyl-6-hydroxy-3-cyclohexene-1-carboxylate synthase, encoded by 004820F.G5, 004820F.G7, 003659F.G3, 004820F.G6, 003659F.G4
3. (1R,2S,5S,6S)-2-succinyl-5-enolpyruvyl-6-hydroxycyclohex-3-ene-1-carboxylate => (1R,6R)-6-hydroxy-2-succinylcyclohexa-2,4-diene-1-carboxylate + pyruvate (EC 4.2.99.20; RXN-9310)
   enzyme: (1R,6R)-2-succinyl-6-hydroxy-2,4-cyclohexadiene-1-carboxylate synthase, encoded by 004820F.G5, 004820F.G7, 003659F.G3, 004290F.G2, 000253F.G8, 004820F.G6, 003659F.G4
4. (1R,6R)-6-hydroxy-2-succinylcyclohexa-2,4-diene-1-carboxylate => 2-succinylbenzoate + H2O (EC 4.2.1.113; O-SUCCINYLBENZOATE-COA-SYN-RXN)
   enzyme: o-succinylbenzoate synthase, encoded by 004820F.G5, 004820F.G7, 003659F.G3, 004820F.G6, 003659F.G4
5. 2-succinylbenzoate + coenzyme A + ATP => 4-(2'-carboxyphenyl)-4-oxobutyryl-CoA + AMP + diphosphate (EC 6.2.1.26; O-SUCCINYLBENZOATE-COA-LIG-RXN)
   no enzyme is linked to this step in the database
6. H+ + 4-(2'-carboxyphenyl)-4-oxobutyryl-CoA => 1,4-dihydroxy-2-naphthoyl-CoA + H2O (EC 4.1.3.36; NAPHTHOATE-SYN-RXN)
   enzyme: 1,4-dihydroxy-2-naphthoyl-CoA synthase, encoded by 002197F.G20
7. 1,4-dihydroxy-2-naphthoyl-CoA + H2O => H+ + 1,4-dihydroxy-2-naphthoate + coenzyme A (EC 3.1.2.28; RXN-9311)
   enzyme: 1,4-dihydroxy-2-naphthoyl-CoA hydrolase, encoded by 004820F.G5, 004820F.G7, 000063F.G19, 003659F.G3, 004820F.G6, 003659F.G4

Genes (11): 001434F.G14, 001074F.G14, 004820F.G5, 004820F.G7, 003659F.G3, 004820F.G6, 003659F.G4, 004290F.G2, 000253F.G8, 002197F.G20, 000063F.G19
